A KEGG organism pathway
Organism: Dermabacter jinjuensis (Prokaryotes > Bacteria > Actinomycetota > Dermabacter)
Genes are placed on KEGG's reference pathway by orthology. The organism may not use every step.

[Reaction sequence 1 (genes listed for only part of it)]
1) L-Aspartate => 4-Phospho-L-aspartate. ATP + L-Aspartate <=> ADP + 4-Phospho-L-aspartate (R00480, EC 2.7.2.4). Catalysed by aspartate kinase: COP05_09525.
2) 4-Phospho-L-aspartate => L-Aspartate 4-semialdehyde. L-Aspartate 4-semialdehyde + Orthophosphate + NADP+ <=> 4-Phospho-L-aspartate + NADPH + H+ (R02291, EC 1.2.1.11). Catalysed by aspartate-semialdehyde dehydrogenase: COP05_09520.
3) L-Aspartate 4-semialdehyde => (2S,4S)-4-Hydroxy-2,3,4,5-tetrahydrodipicolinate. L-Aspartate 4-semialdehyde + Pyruvate <=> (2S,4S)-4-Hydroxy-2,3,4,5-tetrahydrodipicolinate + H2O (R10147, EC 4.3.3.7). Catalysed by 4-hydroxy-tetrahydrodipicolinate synthase: COP05_01040, dapA (COP05_02915).
4) (2S,4S)-4-Hydroxy-2,3,4,5-tetrahydrodipicolinate => 2,3,4,5-Tetrahydrodipicolinate. 2,3,4,5-Tetrahydrodipicolinate + NAD+ + H2O <=> (2S,4S)-4-Hydroxy-2,3,4,5-tetrahydrodipicolinate + NADH + H+ (R04198, EC 1.17.1.8). Catalysed by 4-hydroxy-tetrahydrodipicolinate reductase: COP05_02885. Alternatively: 2,3,4,5-Tetrahydrodipicolinate + NADP+ + H2O <=> (2S,4S)-4-Hydroxy-2,3,4,5-tetrahydrodipicolinate + NADPH + H+ (R04199, EC 1.17.1.8). Catalysed by 4-hydroxy-tetrahydrodipicolinate reductase: COP05_02885.
5) 2,3,4,5-Tetrahydrodipicolinate => N-Succinyl-2-L-amino-6-oxoheptanedioate. Succinyl-CoA + 2,3,4,5-Tetrahydrodipicolinate + H2O <=> CoA + N-Succinyl-2-L-amino-6-oxoheptanedioate (R04365, EC 2.3.1.117). Catalysed by 2,3,4,5-tetrahydropyridine-2,6-dicarboxylate N-succinyltransferase: dapD (COP05_07355).
6) N-Succinyl-2-L-amino-6-oxoheptanedioate <=> N-Succinyl-LL-2,6-diaminoheptanedioate. Reaction R04475. No gene is listed for this step.
7) N-Succinyl-LL-2,6-diaminoheptanedioate => LL-2,6-Diaminoheptanedioate. N-Succinyl-LL-2,6-diaminoheptanedioate + H2O <=> Succinate + LL-2,6-Diaminoheptanedioate (R02734, EC 3.5.1.18). Catalysed by succinyl-diaminopimelate desuccinylase: COP05_07350.
8) LL-2,6-Diaminoheptanedioate <=> meso-2,6-Diaminoheptanedioate (R02735, EC 5.1.1.7). Catalysed by diaminopimelate epimerase: dapF (COP05_02975).
9) meso-2,6-Diaminoheptanedioate => L-Lysine. meso-2,6-Diaminoheptanedioate <=> L-Lysine + CO2 (R00451, EC 4.1.1.20). Catalysed by diaminopimelate decarboxylase: lysA (COP05_04205).

[Further reactions]
- meso-2,6-Diaminoheptanedioate => UDP-N-acetylmuramoyl-L-alanyl-gamma-D-glutamyl-meso-2,6-diaminopimelate. ATP + UDP-N-acetylmuramoyl-L-alanyl-D-glutamate + meso-2,6-Diaminoheptanedioate <=> ADP + Orthophosphate + UDP-N-acetylmuramoyl-L-alanyl-gamma-D-glutamyl-meso-2,6-diaminopimelate (R02788, EC 6.3.2.13). Catalysed by UDP-N-acetylmuramoyl-L-alanyl-D-glutamate--2,6-diaminopimelate ligase: COP05_03060.
- UDP-N-acetylmuramoyl-L-alanyl-gamma-D-glutamyl-meso-2,6-diaminopimelate => UDP-N-acetylmuramoyl-L-alanyl-D-glutamyl-6-carboxy-L-lysyl-D-alanyl-D-alanine. ATP + UDP-N-acetylmuramoyl-L-alanyl-gamma-D-glutamyl-meso-2,6-diaminopimelate + D-Alanyl-D-alanine <=> ADP + Orthophosphate + UDP-N-acetylmuramoyl-L-alanyl-D-glutamyl-6-carboxy-L-lysyl-D-alanyl-D-alanine (R04617, EC 6.3.2.10). Catalysed by UDP-N-acetylmuramoyl-tripeptide--D-alanyl-D-alanine ligase: COP05_03065.

The pathway described above: Lysine biosynthesis - Dermabacter jinjuensis
KEGG pathway djj00300
Class: Metabolism > Amino acid metabolism
